(R)-pantothenate biosynthesis in Trichophyton rubrum CBS 118892

Class: Cofactor biosynthesis. Proteins placed by automatic annotation (unreviewed entries).

Sub-pathway: (R)-pantoate from 3-methyl-2-oxobutanoate
Step 1 of 2: 3-methyl-2-oxobutanoate hydroxymethyltransferase (EC 2.1.2.11). Genes: TERG_03004 (F2SM44)
  (6R)-5,10-methylene-5,6,7,8-tetrahydrofolate + 3-methyl-2-oxobutanoate + H2O = 2-dehydropantoate + (6S)-5,6,7,8-tetrahydrofolate [RHEA:11824]

Sub-pathway: (R)-pantothenate from (R)-pantoate and beta-alanine
Step 1 of 1: pantoate--beta-alanine ligase (AMP-forming) (EC 6.3.2.1). Genes: TERG_12234 (A0A080WH46)
  (R)-pantoate + beta-alanine + ATP = (R)-pantothenate + AMP + diphosphate + H(+) [RHEA:10912]
